Organism: Marmota monax. Proteins placed by automatic annotation (unreviewed entries).

Sub-pathway: malonyl-CoA from acetyl-CoA
Step 1 of 1: acetyl-CoA carboxylase (EC 6.4.1.2). Genes: MONAX_5E009948 (A0A5E4BJB6), MONAX_5E043287 (A0A5E4BWT3)
  hydrogencarbonate + acetyl-CoA + ATP = malonyl-CoA + ADP + phosphate + H(+) [RHEA:11308]

Pathway: malonyl-CoA biosynthesis (lipid metabolism) in Marmota monax.
